AGORA2 Proteus mirabilis CYPM1: Valine, leucine, and isoleucine metabolism
Organism: Proteus mirabilis CYPM1
25 reactions and 24 genes.
Reactions are grouped by the subsystem they have in other AGORA2 strains.

1. (R)-2,3-Dihydroxy-3-methylpentanoate:NADP+ oxidoreductase, EC 1.1.1.86
   (R)-2,3-Dihydroxy-3-methylpentanoate + NADP+ ⇌ (R)-3-Hydroxy-3-methyl-2-oxopentanoate + H+ + NADPH  (cytoplasm)
   Genes: Proteus_mirabilis_CYPM1__.RAST.CDS.181

2. (S)-2-Aceto-2-hydroxybutanoate isomerase, EC 1.1.1.86, 5.4.99.3
   (S)-2-Aceto-2-hydroxybutanoate ⇌ (R)-3-Hydroxy-3-methyl-2-oxopentanoate  (cytoplasm)
   Genes: Proteus_mirabilis_CYPM1__.RAST.CDS.181

3. acyl-CoA dehydrogenase (Isobutiryl-CoA), EC 1.3.8.1
   2 isobutyryl-CoA(4-) + O2 → 2 2-Methylprop-2-enoyl-CoA + 2 H2O  (cytoplasm)
   Genes: Proteus_mirabilis_CYPM1__.RAST.CDS.909 or Proteus_mirabilis_CYPM1__.RAST.CDS.3014

4. dihydroxy-acid dehydratase (2,3-dihydroxy-3-methylbutanoate), EC 4.2.1.9
   (R)-2,3-Dihydroxy-3-methylbutanoate → 3-methyl-2-oxobutanoate + H2O  (cytoplasm)
   Genes: Proteus_mirabilis_CYPM1__.RAST.CDS.178

5. 3-methyl-2-oxobutanoate synthase, EC 2.3.3.13, 4.1.3.12
   3-Carboxy-3-hydroxy-4-methylpentanoate + CoA + H+ ⇌ 3-methyl-2-oxobutanoate + Acetyl-CoA + H2O  (cytoplasm)
   Genes: Proteus_mirabilis_CYPM1__.RAST.CDS.2550

6. Valine Transaminase, EC 2.6.1.42, 2.6.1.6
   2-Oxoglutarate + L-valine ⇌ 3-methyl-2-oxobutanoate + L-glutamate  (cytoplasm)
   Genes: Proteus_mirabilis_CYPM1__.RAST.CDS.177

7. Valine-pyruvate aminotransferase, reversible, EC 2.6.1.66
   Pyruvate + L-valine ⇌ 3-methyl-2-oxobutanoate + L-alanine  (cytoplasm)
   Genes: Proteus_mirabilis_CYPM1__.RAST.CDS.3232 or Proteus_mirabilis_CYPM1__.RAST.CDS.3231

8. Isoleucine Transaminase, EC 2.6.1.42
   2-Oxoglutarate + L-isoleucine ⇌ 3-methyl-2-oxopentanoate + L-glutamate  (cytoplasm)
   Genes: Proteus_mirabilis_CYPM1__.RAST.CDS.177

9. 2-oxoisovalerate dehydrogenase (acylating; 3-methyl-2-oxopentanoate), EC 1.2.1.25
   3-methyl-2-oxopentanoate + CoA + NAD+ → 2-methylbutanoyl-CoA(4-) + CO2 + NADH  (cytoplasm)

10. (S)-2-methylbutanoyl-CoA:oxygen 2,3-oxidoreductase, EC 1.3.8.1
   2 2-methylbutanoyl-CoA(4-) + O2 → 2 2-methylcrotonoyl-CoA(4-) + 2 H2O  (cytoplasm)
   Genes: Proteus_mirabilis_CYPM1__.RAST.CDS.3014 or Proteus_mirabilis_CYPM1__.RAST.CDS.909

11. Leucine Transaminase, EC 2.6.1.42, 2.6.1.6, 2.6.1.67
   2-Oxoglutarate + L-leucine ⇌ 4-methyl-2-oxopentanoate + L-glutamate  (cytoplasm)
   Genes: Proteus_mirabilis_CYPM1__.RAST.CDS.177

12. 2-oxoisovalerate dehydrogenase (acylating; 4-methyl-2-oxopentaoate), EC 1.2.1.25
   4-methyl-2-oxopentanoate + CoA + NAD+ ⇌ CO2 + Isovaleryl-CoA + NADH  (cytoplasm)

13. Dihydroxy-acid dehydratase (2,3-dihydroxy-3-methylpentanoate), EC 4.2.1.9
   (R)-2,3-Dihydroxy-3-methylpentanoate → 3-methyl-2-oxopentanoate + H2O  (cytoplasm)
   Genes: Proteus_mirabilis_CYPM1__.RAST.CDS.178

14. 3 hydroxyisobutyrate dehydrogenase, EC 1.1.1.31
   3-hydroxy-2-methylpropanoate + NAD+ → 2-methyl-3-oxopropanoate + H+ + NADH  (cytoplasm)
   Genes: Proteus_mirabilis_CYPM1__.RAST.CDS.395 or Proteus_mirabilis_CYPM1__.RAST.CDS.2302 or Proteus_mirabilis_CYPM1__.RAST.CDS.2301

15. 3-isopropylmalate dehydrogenase (EC 1.1.1.85)
   3-Carboxy-2-hydroxy-4-methylpentanoate + NAD+ ⇌ 3-Carboxy-4-methyl-2-oxopentanoate + H+ + NADH  (cytoplasm)
   Genes: Proteus_mirabilis_CYPM1__.RAST.CDS.2551

16. 3-isopropylmalate dehydratase, EC 4.2.1.33
   3-Carboxy-2-hydroxy-4-methylpentanoate ⇌ 2-Isopropylmaleate + H2O  (cytoplasm)
   Genes: Proteus_mirabilis_CYPM1__.RAST.CDS.2553 or Proteus_mirabilis_CYPM1__.RAST.CDS.2552 or (Proteus_mirabilis_CYPM1__.RAST.CDS.2553 and Proteus_mirabilis_CYPM1__.RAST.CDS.2552)

17. 2-isopropylmalate hydratase, EC 4.2.1.33
   2-Isopropylmaleate + H2O ⇌ 3-Carboxy-3-hydroxy-4-methylpentanoate  (cytoplasm)
   Genes: Proteus_mirabilis_CYPM1__.RAST.CDS.2553 or Proteus_mirabilis_CYPM1__.RAST.CDS.2552 or (Proteus_mirabilis_CYPM1__.RAST.CDS.2552 and Proteus_mirabilis_CYPM1__.RAST.CDS.2553)

18. ketol-acid reductoisomerase (2,3-dihydroxy-3-methylbutanoate), EC 1.1.1.86
   (R)-2,3-Dihydroxy-3-methylbutanoate + NADP+ ⇌ (S)-2-Acetolactate + H+ + NADPH  (cytoplasm)
   Genes: Proteus_mirabilis_CYPM1__.RAST.CDS.181

19. 2-Acetolactate pyruvate-lyase (carboxylating), EC 2.2.1.6
   (S)-2-Acetolactate + Thiamine diphosphate ⇌ Hydroxy ethyl Thiamin diphosphate + Pyruvate  (cytoplasm)
   Genes: ((Proteus_mirabilis_CYPM1__.RAST.CDS.176 or Proteus_mirabilis_CYPM1__.RAST.CDS.368) and (Proteus_mirabilis_CYPM1__.RAST.CDS.175 or Proteus_mirabilis_CYPM1__.RAST.CDS.367)) or Proteus_mirabilis_CYPM1__.RAST.CDS.1522

20. (S)-2-Aceto-2-hydroxybutanoate pyruvate-lyase (carboxylating), EC 2.2.1.6
   2-Oxobutanoate + Hydroxy ethyl Thiamin diphosphate ⇌ (S)-2-Aceto-2-hydroxybutanoate + Thiamine diphosphate  (cytoplasm)
   Genes: (Proteus_mirabilis_CYPM1__.RAST.CDS.175 or Proteus_mirabilis_CYPM1__.RAST.CDS.367) and (Proteus_mirabilis_CYPM1__.RAST.CDS.368 or Proteus_mirabilis_CYPM1__.RAST.CDS.176)

21. pyruvatethiamin diphosphate acetaldehydetransferase, EC 2.2.1.6
   H+ + Pyruvate + Thiamine diphosphate → CO2 + Hydroxy ethyl Thiamin diphosphate  (cytoplasm)
   Genes: Proteus_mirabilis_CYPM1__.RAST.CDS.1371 or Proteus_mirabilis_CYPM1__.RAST.CDS.785 or ((Proteus_mirabilis_CYPM1__.RAST.CDS.175 or Proteus_mirabilis_CYPM1__.RAST.CDS.367) and (Proteus_mirabilis_CYPM1__.RAST.CDS.368 or Proteus_mirabilis_CYPM1__.RAST.CDS.176)) or Proteus_mirabilis_CYPM1__.RAST.CDS.1522 or Proteus_mirabilis_CYPM1__.RAST.CDS.2512

22. Lipoamide synthase, EC 1.2.4.1
   S-Acetyldihydrolipoamide + Thiamine diphosphate → Hydroxy ethyl Thiamin diphosphate + lipoamide  (cytoplasm)
   Genes: Proteus_mirabilis_CYPM1__.RAST.CDS.2512

23. (S)-2-Acetolactate isomerase, EC 5.4.99.3, 1.1.1.86
   (S)-2-Acetolactate ⇌ 2-Oxo-3-hydroxyisovalerate  (cytoplasm)
   Genes: Proteus_mirabilis_CYPM1__.RAST.CDS.181

24. ketol-acid reductoisomerase (2,3-dihydroxy-3-methylbutanoate), EC 1.1.1.86
   (R)-2,3-Dihydroxy-3-methylbutanoate + NADP+ ⇌ 2-Oxo-3-hydroxyisovalerate + H+ + NADPH  (cytoplasm)
   Genes: Proteus_mirabilis_CYPM1__.RAST.CDS.181

25. 2-Methylacetyl-CoA thiolase, EC 2.3.1.16
   2-methylacetoacetyl-CoA(4-) + CoA → Acetyl-CoA + Propanoyl-CoA  (cytoplasm)
   Genes: Proteus_mirabilis_CYPM1__.RAST.CDS.2303 or Proteus_mirabilis_CYPM1__.RAST.CDS.394